Organism: Olea europaea
Source: MapMan bin assignment (PLAZA 5.0)

Genes assigned to this bin (2):
- Oeu013384.1
- Oeu041373.1

MapMan bin: Amino acid metabolism > biosynthesis > aspartate family > aspartate-derived amino acids > isoleucine > methionine gamma-lyase
Identifier: 4.1.2.2.8.2
Parent bin: Amino acid metabolism > biosynthesis > aspartate family > aspartate-derived amino acids > isoleucine
